# Folate transport and metabolism - Pendulispora albinea
KEGG pathway palj04981
Organism: Pendulispora albinea (Prokaryotes > Bacteria > Myxococcota > Pendulispora)
Genes are placed on KEGG's reference pathway by orthology. The organism may not use every step.
Only part of this genome's gene assignments is listed here.
Class: Organismal Systems > Digestive system

Genes:
  metH (LZC94_01375): 5-methyltetrahydrofolate--homocysteine methyltransferase [K00548; EC 2.1.1.13]
